XMP biosynthesis via de novo pathway in Pseudonocardia asaccharolytica DSM 44247 = NBRC 16224

Class: Purine metabolism. Proteins placed by automatic annotation (unreviewed entries).

Sub-pathway: XMP from IMP
Step 1 of 1: IMP dehydrogenase (EC 1.1.1.205). Genes: guaB (PA7_00620, A0A511CUH2)
  IMP + NAD(+) + H2O = XMP + NADH + H(+) [RHEA:11708]
